Hexose metabolism in Novosphingobium guangzhouense

Class: Carbohydrate metabolism. Proteins placed by automatic annotation (unreviewed entries).

Member: aldose 1-epimerase (EC 5.1.3.3). Genes: A8V01_20265 (A0A2K2G0B6), A8V01_00500 (A0A2K2G6P2)
  alpha-D-glucose = beta-D-glucose [RHEA:10264]
